Fatty acid biosynthesis - Selaginella moellendorffii
KEGG pathway smo00061
Organism: Selaginella moellendorffii (Eukaryotes > Plants > other Vascular plants > Ferns)
The steps and any description are KEGG's general ones. This genome's genes are matched to them by orthology.
Class: Metabolism > Lipid metabolism

Fatty acid biosynthesis, elongation (module M00083, complete in this genome)
(1) Acetyl-[acyl-carrier protein] + Malonyl-[acyl-carrier protein] => Acetoacetyl-[acp]. Acetyl-[acyl-carrier protein] + Malonyl-[acyl-carrier protein] <=> Acetoacetyl-[acp] + CO2 + Acyl-carrier protein (R04355, EC 2.3.1.179). Catalysed by 3-oxoacyl-[acyl-carrier-protein] synthase II: SELMODRAFT_129433, SELMODRAFT_131460, SELMODRAFT_149056, SELMODRAFT_158169, SELMODRAFT_171238, SELMODRAFT_229853, SELMODRAFT_230041, SELMODRAFT_230451, SELMODRAFT_230708, SELMODRAFT_231054, SELMODRAFT_233330, SELMODRAFT_446227.
(2) Acetoacetyl-[acp] <=> (3R)-3-Hydroxybutanoyl-[acyl-carrier protein]. (3R)-3-Hydroxybutanoyl-[acyl-carrier protein] + NADP+ <=> Acetoacetyl-[acp] + NADPH + H+ (R04533, EC 1.1.1.100). Catalysed by 3-oxoacyl-[acyl-carrier protein] reductase: SELMODRAFT_179919, SELMODRAFT_228168, SELMODRAFT_230673, SELMODRAFT_271709.
(3) (3R)-3-Hydroxybutanoyl-[acyl-carrier protein] <=> But-2-enoyl-[acyl-carrier protein]. (3R)-3-Hydroxybutanoyl-[acyl-carrier protein] <=> But-2-enoyl-[acyl-carrier protein] + H2O (R04428, EC 4.2.1.59). Catalysed by 3-hydroxyacyl-[acyl-carrier-protein] dehydratase: SELMODRAFT_4755, SELMODRAFT_68476.
(4) But-2-enoyl-[acyl-carrier protein] <=> Butyryl-[acp]. Butyryl-[acp] + NAD+ <=> But-2-enoyl-[acyl-carrier protein] + NADH + H+ (R04429, EC 1.3.1.9). Catalysed by enoyl-[acyl-carrier protein] reductase I: SELMODRAFT_148643, SELMODRAFT_159210. Alternatively: Butyryl-[acp] + NADP+ <=> But-2-enoyl-[acyl-carrier protein] + NADPH + H+ (R04430, EC 1.3.1.10, 1.3.1.-). Catalysed by enoyl-[acyl-carrier protein] reductase I: SELMODRAFT_148643, SELMODRAFT_159210; mitochondrial enoyl-[acyl-carrier protein] reductase / trans-2-enoyl-CoA reductase: SELMODRAFT_233661, SELMODRAFT_438497, SELMODRAFT_74091, SELMODRAFT_92070.
(5) Butyryl-[acp] + Malonyl-[acyl-carrier protein] => 3-Oxohexanoyl-[acp]. Butyryl-[acp] + Malonyl-[acyl-carrier protein] <=> 3-Oxohexanoyl-[acp] + CO2 + Acyl-carrier protein (R04952, EC 2.3.1.179). Catalysed by 3-oxoacyl-[acyl-carrier-protein] synthase II: SELMODRAFT_129433, SELMODRAFT_131460, SELMODRAFT_149056, SELMODRAFT_158169, SELMODRAFT_171238, SELMODRAFT_229853, SELMODRAFT_230041, SELMODRAFT_230451, SELMODRAFT_230708, SELMODRAFT_231054, SELMODRAFT_233330, SELMODRAFT_446227.
(6) 3-Oxohexanoyl-[acp] <=> (3R)-3-Hydroxyhexanoyl-[acyl-carrier protein]. (3R)-3-Hydroxyhexanoyl-[acyl-carrier protein] + NADP+ <=> 3-Oxohexanoyl-[acp] + NADPH + H+ (R04953, EC 1.1.1.100). Catalysed by 3-oxoacyl-[acyl-carrier protein] reductase: SELMODRAFT_179919, SELMODRAFT_228168, SELMODRAFT_230673, SELMODRAFT_271709.
(7) (3R)-3-Hydroxyhexanoyl-[acyl-carrier protein] <=> trans-Hex-2-enoyl-[acp]. (3R)-3-Hydroxyhexanoyl-[acyl-carrier protein] <=> trans-Hex-2-enoyl-[acp] + H2O (R04954, EC 4.2.1.59). Catalysed by 3-hydroxyacyl-[acyl-carrier-protein] dehydratase: SELMODRAFT_4755, SELMODRAFT_68476.
(8) trans-Hex-2-enoyl-[acp] <=> Hexanoyl-[acp]. Hexanoyl-[acp] + NAD+ <=> trans-Hex-2-enoyl-[acp] + NADH + H+ (R04955, EC 1.3.1.9). Catalysed by enoyl-[acyl-carrier protein] reductase I: SELMODRAFT_148643, SELMODRAFT_159210. Alternatively: Hexanoyl-[acp] + NADP+ <=> trans-Hex-2-enoyl-[acp] + NADPH + H+ (R04956, EC 1.3.1.10, 1.3.1.-). Catalysed by enoyl-[acyl-carrier protein] reductase I: SELMODRAFT_148643, SELMODRAFT_159210; mitochondrial enoyl-[acyl-carrier protein] reductase / trans-2-enoyl-CoA reductase: SELMODRAFT_233661, SELMODRAFT_438497, SELMODRAFT_74091, SELMODRAFT_92070.
(9) Hexanoyl-[acp] + Malonyl-[acyl-carrier protein] => 3-Oxooctanoyl-[acp]. Hexanoyl-[acp] + Malonyl-[acyl-carrier protein] <=> 3-Oxooctanoyl-[acp] + CO2 + Acyl-carrier protein (R04957, EC 2.3.1.179). Catalysed by 3-oxoacyl-[acyl-carrier-protein] synthase II: SELMODRAFT_129433, SELMODRAFT_131460, SELMODRAFT_149056, SELMODRAFT_158169, SELMODRAFT_171238, SELMODRAFT_229853, SELMODRAFT_230041, SELMODRAFT_230451, SELMODRAFT_230708, SELMODRAFT_231054, SELMODRAFT_233330, SELMODRAFT_446227.
(10) 3-Oxooctanoyl-[acp] <=> (3R)-3-Hydroxyoctanoyl-[acyl-carrier protein]. (3R)-3-Hydroxyoctanoyl-[acyl-carrier protein] + NADP+ <=> 3-Oxooctanoyl-[acp] + NADPH + H+ (R04536, EC 1.1.1.100). Catalysed by 3-oxoacyl-[acyl-carrier protein] reductase: SELMODRAFT_179919, SELMODRAFT_228168, SELMODRAFT_230673, SELMODRAFT_271709.
(11) (3R)-3-Hydroxyoctanoyl-[acyl-carrier protein] <=> trans-Oct-2-enoyl-[acp]. (3R)-3-Hydroxyoctanoyl-[acyl-carrier protein] <=> trans-Oct-2-enoyl-[acp] + H2O (R04537, EC 4.2.1.59). Catalysed by 3-hydroxyacyl-[acyl-carrier-protein] dehydratase: SELMODRAFT_4755, SELMODRAFT_68476.
(12) trans-Oct-2-enoyl-[acp] <=> Octanoyl-[acp]. Octanoyl-[acp] + NAD+ <=> trans-Oct-2-enoyl-[acp] + NADH + H+ (R04958, EC 1.3.1.9). Catalysed by enoyl-[acyl-carrier protein] reductase I: SELMODRAFT_148643, SELMODRAFT_159210. Alternatively: Octanoyl-[acp] + NADP+ <=> trans-Oct-2-enoyl-[acp] + NADPH + H+ (R04959, EC 1.3.1.10, 1.3.1.-). Catalysed by enoyl-[acyl-carrier protein] reductase I: SELMODRAFT_148643, SELMODRAFT_159210; mitochondrial enoyl-[acyl-carrier protein] reductase / trans-2-enoyl-CoA reductase: SELMODRAFT_233661, SELMODRAFT_438497, SELMODRAFT_74091, SELMODRAFT_92070.
(13) Octanoyl-[acp] + Malonyl-[acyl-carrier protein] => 3-Oxodecanoyl-[acp]. Octanoyl-[acp] + Malonyl-[acyl-carrier protein] <=> 3-Oxodecanoyl-[acp] + CO2 + Acyl-carrier protein (R04960, EC 2.3.1.179). Catalysed by 3-oxoacyl-[acyl-carrier-protein] synthase II: SELMODRAFT_129433, SELMODRAFT_131460, SELMODRAFT_149056, SELMODRAFT_158169, SELMODRAFT_171238, SELMODRAFT_229853, SELMODRAFT_230041, SELMODRAFT_230451, SELMODRAFT_230708, SELMODRAFT_231054, SELMODRAFT_233330, SELMODRAFT_446227.
(14) 3-Oxodecanoyl-[acp] <=> (3R)-3-Hydroxydecanoyl-[acyl-carrier protein]. (3R)-3-Hydroxydecanoyl-[acyl-carrier protein] + NADP+ <=> 3-Oxodecanoyl-[acp] + NADPH (R04534, EC 1.1.1.100). Catalysed by 3-oxoacyl-[acyl-carrier protein] reductase: SELMODRAFT_179919, SELMODRAFT_228168, SELMODRAFT_230673, SELMODRAFT_271709.
(15) (3R)-3-Hydroxydecanoyl-[acyl-carrier protein] <=> trans-Dec-2-enoyl-[acp]. (3R)-3-Hydroxydecanoyl-[acyl-carrier protein] <=> trans-Dec-2-enoyl-[acp] + H2O (R04535, EC 4.2.1.59). Catalysed by 3-hydroxyacyl-[acyl-carrier-protein] dehydratase: SELMODRAFT_4755, SELMODRAFT_68476.
(16) trans-Dec-2-enoyl-[acp] <=> Decanoyl-[acp]. Decanoyl-[acp] + NAD+ <=> trans-Dec-2-enoyl-[acp] + NADH + H+ (R04961, EC 1.3.1.9). Catalysed by enoyl-[acyl-carrier protein] reductase I: SELMODRAFT_148643, SELMODRAFT_159210. Alternatively: Decanoyl-[acp] + NADP+ <=> trans-Dec-2-enoyl-[acp] + NADPH + H+ (R04962, EC 1.3.1.10, 1.3.1.-). Catalysed by enoyl-[acyl-carrier protein] reductase I: SELMODRAFT_148643, SELMODRAFT_159210; mitochondrial enoyl-[acyl-carrier protein] reductase / trans-2-enoyl-CoA reductase: SELMODRAFT_233661, SELMODRAFT_438497, SELMODRAFT_74091, SELMODRAFT_92070.
(17) Decanoyl-[acp] + Malonyl-[acyl-carrier protein] => 3-Oxododecanoyl-[acp]. Decanoyl-[acp] + Malonyl-[acyl-carrier protein] <=> 3-Oxododecanoyl-[acp] + CO2 + Acyl-carrier protein (R04963, EC 2.3.1.179). Catalysed by 3-oxoacyl-[acyl-carrier-protein] synthase II: SELMODRAFT_129433, SELMODRAFT_131460, SELMODRAFT_149056, SELMODRAFT_158169, SELMODRAFT_171238, SELMODRAFT_229853, SELMODRAFT_230041, SELMODRAFT_230451, SELMODRAFT_230708, SELMODRAFT_231054, SELMODRAFT_233330, SELMODRAFT_446227.
(18) 3-Oxododecanoyl-[acp] <=> (3R)-3-Hydroxydodecanoyl-[acyl-carrier protein]. (3R)-3-Hydroxydodecanoyl-[acyl-carrier protein] + NADP+ <=> 3-Oxododecanoyl-[acp] + NADPH + H+ (R04964, EC 1.1.1.100). Catalysed by 3-oxoacyl-[acyl-carrier protein] reductase: SELMODRAFT_179919, SELMODRAFT_228168, SELMODRAFT_230673, SELMODRAFT_271709.
(19) (3R)-3-Hydroxydodecanoyl-[acyl-carrier protein] <=> trans-Dodec-2-enoyl-[acp]. (3R)-3-Hydroxydodecanoyl-[acyl-carrier protein] <=> trans-Dodec-2-enoyl-[acp] + H2O (R04965, EC 4.2.1.59). Catalysed by 3-hydroxyacyl-[acyl-carrier-protein] dehydratase: SELMODRAFT_4755, SELMODRAFT_68476.
(20) trans-Dodec-2-enoyl-[acp] <=> Dodecanoyl-[acyl-carrier protein]. Dodecanoyl-[acyl-carrier protein] + NAD+ <=> trans-Dodec-2-enoyl-[acp] + NADH + H+ (R04724, EC 1.3.1.9). Catalysed by enoyl-[acyl-carrier protein] reductase I: SELMODRAFT_148643, SELMODRAFT_159210. Alternatively: Dodecanoyl-[acyl-carrier protein] + NADP+ <=> trans-Dodec-2-enoyl-[acp] + NADPH + H+ (R04725, EC 1.3.1.10, 1.3.1.-). Catalysed by enoyl-[acyl-carrier protein] reductase I: SELMODRAFT_148643, SELMODRAFT_159210; mitochondrial enoyl-[acyl-carrier protein] reductase / trans-2-enoyl-CoA reductase: SELMODRAFT_233661, SELMODRAFT_438497, SELMODRAFT_74091, SELMODRAFT_92070.
(21) Dodecanoyl-[acyl-carrier protein] + Malonyl-[acyl-carrier protein] => 3-Oxotetradecanoyl-[acp]. Dodecanoyl-[acyl-carrier protein] + Malonyl-[acyl-carrier protein] <=> 3-Oxotetradecanoyl-[acp] + CO2 + Acyl-carrier protein (R04726, EC 2.3.1.179). Catalysed by 3-oxoacyl-[acyl-carrier-protein] synthase II: SELMODRAFT_129433, SELMODRAFT_131460, SELMODRAFT_149056, SELMODRAFT_158169, SELMODRAFT_171238, SELMODRAFT_229853, SELMODRAFT_230041, SELMODRAFT_230451, SELMODRAFT_230708, SELMODRAFT_231054, SELMODRAFT_233330, SELMODRAFT_446227.
(22) 3-Oxotetradecanoyl-[acp] <=> (3R)-3-Hydroxytetradecanoyl-[acyl-carrier protein]. (3R)-3-Hydroxytetradecanoyl-[acyl-carrier protein] + NADP+ <=> 3-Oxotetradecanoyl-[acp] + NADPH + H+ (R04566, EC 1.1.1.100). Catalysed by 3-oxoacyl-[acyl-carrier protein] reductase: SELMODRAFT_179919, SELMODRAFT_228168, SELMODRAFT_230673, SELMODRAFT_271709.
(23) (3R)-3-Hydroxytetradecanoyl-[acyl-carrier protein] <=> trans-Tetradec-2-enoyl-[acp]. (3R)-3-Hydroxytetradecanoyl-[acyl-carrier protein] <=> trans-Tetradec-2-enoyl-[acp] + H2O (R04568, EC 4.2.1.59). Catalysed by 3-hydroxyacyl-[acyl-carrier-protein] dehydratase: SELMODRAFT_4755, SELMODRAFT_68476.
(24) trans-Tetradec-2-enoyl-[acp] <=> Tetradecanoyl-[acp]. Tetradecanoyl-[acp] + NAD+ <=> trans-Tetradec-2-enoyl-[acp] + NADH + H+ (R04966, EC 1.3.1.9). Catalysed by enoyl-[acyl-carrier protein] reductase I: SELMODRAFT_148643, SELMODRAFT_159210. Alternatively: Tetradecanoyl-[acp] + NADP+ <=> trans-Tetradec-2-enoyl-[acp] + NADPH + H+ (R04967, EC 1.3.1.10, 1.3.1.-). Catalysed by enoyl-[acyl-carrier protein] reductase I: SELMODRAFT_148643, SELMODRAFT_159210; mitochondrial enoyl-[acyl-carrier protein] reductase / trans-2-enoyl-CoA reductase: SELMODRAFT_233661, SELMODRAFT_438497, SELMODRAFT_74091, SELMODRAFT_92070.
(25) Tetradecanoyl-[acp] + Malonyl-[acyl-carrier protein] => 3-Oxohexadecanoyl-[acp]. Tetradecanoyl-[acp] + Malonyl-[acyl-carrier protein] <=> 3-Oxohexadecanoyl-[acp] + CO2 + Acyl-carrier protein (R04968, EC 2.3.1.179). Catalysed by 3-oxoacyl-[acyl-carrier-protein] synthase II: SELMODRAFT_129433, SELMODRAFT_131460, SELMODRAFT_149056, SELMODRAFT_158169, SELMODRAFT_171238, SELMODRAFT_229853, SELMODRAFT_230041, SELMODRAFT_230451, SELMODRAFT_230708, SELMODRAFT_231054, SELMODRAFT_233330, SELMODRAFT_446227.
(26) 3-Oxohexadecanoyl-[acp] <=> (3R)-3-Hydroxypalmitoyl-[acyl-carrier protein]. (3R)-3-Hydroxypalmitoyl-[acyl-carrier protein] + NADP+ <=> 3-Oxohexadecanoyl-[acp] + NADPH + H+ (R04543, EC 1.1.1.100). Catalysed by 3-oxoacyl-[acyl-carrier protein] reductase: SELMODRAFT_179919, SELMODRAFT_228168, SELMODRAFT_230673, SELMODRAFT_271709.
(27) (3R)-3-Hydroxypalmitoyl-[acyl-carrier protein] <=> trans-Hexadec-2-enoyl-[acp]. (3R)-3-Hydroxypalmitoyl-[acyl-carrier protein] <=> trans-Hexadec-2-enoyl-[acp] + H2O (R04544, EC 4.2.1.59). Catalysed by 3-hydroxyacyl-[acyl-carrier-protein] dehydratase: SELMODRAFT_4755, SELMODRAFT_68476.
(28) trans-Hexadec-2-enoyl-[acp] <=> Hexadecanoyl-[acp]. Hexadecanoyl-[acp] + NAD+ <=> trans-Hexadec-2-enoyl-[acp] + NADH + H+ (R04969, EC 1.3.1.9). Catalysed by enoyl-[acyl-carrier protein] reductase I: SELMODRAFT_148643, SELMODRAFT_159210. Alternatively: Hexadecanoyl-[acp] + NADP+ <=> trans-Hexadec-2-enoyl-[acp] + NADPH + H+ (R04970, EC 1.3.1.10, 1.3.1.-). Catalysed by enoyl-[acyl-carrier protein] reductase I: SELMODRAFT_148643, SELMODRAFT_159210; mitochondrial enoyl-[acyl-carrier protein] reductase / trans-2-enoyl-CoA reductase: SELMODRAFT_233661, SELMODRAFT_438497, SELMODRAFT_74091, SELMODRAFT_92070.

Fatty acid biosynthesis, initiation (module M00082, complete in this genome)
(1) Acetyl-CoA <=> Malonyl-CoA. ATP + Acetyl-CoA + HCO3- <=> ADP + Orthophosphate + Malonyl-CoA (R00742, EC 6.4.1.2). Catalysed by acetyl-CoA carboxylase, biotin carboxylase subunit: SELMODRAFT_154584, SELMODRAFT_438375; acetyl-CoA carboxylase carboxyl transferase subunit alpha: SELMODRAFT_162780, SELMODRAFT_96825; acetyl-CoA carboxylase carboxyl transferase subunit beta: SELMODRAFT_77337, SELMODRAFT_83606; acetyl-CoA carboxylase / biotin carboxylase 1: SELMODRAFT_447020.
(2) Malonyl-CoA => Malonyl-[acyl-carrier protein]. Malonyl-CoA + Acyl-carrier protein <=> CoA + Malonyl-[acyl-carrier protein] (R01626, EC 2.3.1.39). Catalysed by [acyl-carrier-protein] S-malonyltransferase: SELMODRAFT_111943, SELMODRAFT_186432.
(3) From the substrate of step 1: Acetyl-CoA => Acetyl-[acyl-carrier protein]. Reaction R01624. No gene is listed for this step.
(4) Acetyl-[acyl-carrier protein] + Malonyl-[acyl-carrier protein] => Acetoacetyl-[acp]. Reaction R04355 (SELMODRAFT_129433, SELMODRAFT_131460, SELMODRAFT_149056, SELMODRAFT_158169, SELMODRAFT_171238, SELMODRAFT_229853, SELMODRAFT_230041, SELMODRAFT_230451, SELMODRAFT_230708, SELMODRAFT_231054, SELMODRAFT_233330, SELMODRAFT_446227), as in step 1 of module M00083.
* Alternative to steps 3-4: Acetyl-CoA + Malonyl-[acyl-carrier protein] => Acetoacetyl-[acp]. Acetyl-CoA + Malonyl-[acyl-carrier protein] <=> Acetoacetyl-[acp] + CoA + CO2 (R10707, EC 2.3.1.180). Catalysed by 3-oxoacyl-[acyl-carrier-protein] synthase III: SELMODRAFT_181394, SELMODRAFT_271840.

Further reactions
* Hexadecanoic acid => Palmitoyl-CoA. ATP + Hexadecanoic acid + CoA <=> AMP + Palmitoyl-CoA + Diphosphate (R01280, EC 6.2.1.3). Catalysed by long-chain-fatty-acid---CoA ligase: SELMODRAFT_141243, SELMODRAFT_165130, SELMODRAFT_167182, SELMODRAFT_266643, SELMODRAFT_442966, SELMODRAFT_76207, SELMODRAFT_95195, SELMODRAFT_96881, SELMODRAFT_97046, SELMODRAFT_99821.
* Acyl-[acyl-carrier protein] + Malonyl-[acyl-carrier protein] => 3-Oxoacyl-[acyl-carrier protein]. Acyl-[acyl-carrier protein] + Malonyl-[acyl-carrier protein] <=> 3-Oxoacyl-[acyl-carrier protein] + CO2 + Acyl-carrier protein (R02768, EC 2.3.1.179). Catalysed by 3-oxoacyl-[acyl-carrier-protein] synthase II: SELMODRAFT_129433, SELMODRAFT_131460, SELMODRAFT_149056, SELMODRAFT_158169, SELMODRAFT_171238, SELMODRAFT_229853, SELMODRAFT_230041, SELMODRAFT_230451, SELMODRAFT_230708, SELMODRAFT_231054, SELMODRAFT_233330, SELMODRAFT_446227.
* 3-Oxoacyl-[acyl-carrier protein] <=> (3R)-3-Hydroxyacyl-[acyl-carrier protein]. (3R)-3-Hydroxyacyl-[acyl-carrier protein] + NADP+ <=> 3-Oxoacyl-[acyl-carrier protein] + NADPH + H+ (R02767, EC 1.1.1.100). Catalysed by 3-oxoacyl-[acyl-carrier protein] reductase: SELMODRAFT_179919, SELMODRAFT_228168, SELMODRAFT_230673, SELMODRAFT_271709.
* (3R)-3-Hydroxyacyl-[acyl-carrier protein] <=> trans-2,3-Dehydroacyl-[acyl-carrier protein]. (3R)-3-Hydroxyacyl-[acyl-carrier protein] <=> trans-2,3-Dehydroacyl-[acyl-carrier protein] + H2O (R10208, EC 4.2.1.59). Catalysed by 3-hydroxyacyl-[acyl-carrier-protein] dehydratase: SELMODRAFT_4755, SELMODRAFT_68476.
* trans-2,3-Dehydroacyl-[acyl-carrier protein] <=> Acyl-[acyl-carrier protein]. Acyl-[acyl-carrier protein] + NAD+ <=> trans-2,3-Dehydroacyl-[acyl-carrier protein] + NADH + H+ (R01403, EC 1.3.1.9). Catalysed by enoyl-[acyl-carrier protein] reductase I: SELMODRAFT_148643, SELMODRAFT_159210.
* trans-2,3-Dehydroacyl-[acyl-carrier protein] <=> Acyl-[acyl-carrier protein]. Acyl-[acyl-carrier protein] + NADP+ <=> trans-2,3-Dehydroacyl-[acyl-carrier protein] + NADPH + H+ (R01404, EC 1.3.1.10, 1.3.1.-). Catalysed by enoyl-[acyl-carrier protein] reductase I: SELMODRAFT_148643, SELMODRAFT_159210; mitochondrial enoyl-[acyl-carrier protein] reductase / trans-2-enoyl-CoA reductase: SELMODRAFT_233661, SELMODRAFT_438497, SELMODRAFT_74091, SELMODRAFT_92070.
* Hexadecanoyl-[acp] + Malonyl-[acyl-carrier protein] => 3-Oxostearoyl-[acp]. Hexadecanoyl-[acp] + Malonyl-[acyl-carrier protein] <=> 3-Oxostearoyl-[acp] + Acyl-carrier protein + CO2 (R07762, EC 2.3.1.179). Catalysed by 3-oxoacyl-[acyl-carrier-protein] synthase II: SELMODRAFT_129433, SELMODRAFT_131460, SELMODRAFT_149056, SELMODRAFT_158169, SELMODRAFT_171238, SELMODRAFT_229853, SELMODRAFT_230041, SELMODRAFT_230451, SELMODRAFT_230708, SELMODRAFT_231054, SELMODRAFT_233330, SELMODRAFT_446227.
* 3-Oxostearoyl-[acp] <=> (3R)-3-Hydroxyoctadecanoyl-[acyl-carrier protein]. 3-Oxostearoyl-[acp] + NADPH + H+ <=> (3R)-3-Hydroxyoctadecanoyl-[acyl-carrier protein] + NADP+ (R07763, EC 1.1.1.100). Catalysed by 3-oxoacyl-[acyl-carrier protein] reductase: SELMODRAFT_179919, SELMODRAFT_228168, SELMODRAFT_230673, SELMODRAFT_271709.
* (3R)-3-Hydroxyoctadecanoyl-[acyl-carrier protein] <=> (2E)-Octadecenoyl-[acp]. (3R)-3-Hydroxyoctadecanoyl-[acyl-carrier protein] <=> (2E)-Octadecenoyl-[acp] + H2O (R07764, EC 2.3.1.-, 4.2.1.-). Catalysed by 3-hydroxyacyl-[acyl-carrier-protein] dehydratase: SELMODRAFT_4755, SELMODRAFT_68476.
* (2E)-Octadecenoyl-[acp] <=> Octadecanoyl-[acyl-carrier protein]. (2E)-Octadecenoyl-[acp] + NADH + H+ <=> Octadecanoyl-[acyl-carrier protein] + NAD+ (R07765, EC 1.3.1.9). Catalysed by enoyl-[acyl-carrier protein] reductase I: SELMODRAFT_148643, SELMODRAFT_159210.
* Octadecanoyl-[acyl-carrier protein] => Oleoyl-[acyl-carrier protein]. Octadecanoyl-[acyl-carrier protein] + 2 Reduced ferredoxin + Oxygen + 2 H+ <=> Oleoyl-[acyl-carrier protein] + 2 Oxidized ferredoxin + 2 H2O (R03370, EC 1.14.19.2). Catalysed by acyl-[acyl-carrier protein] desaturase: SELMODRAFT_108612, SELMODRAFT_231587, SELMODRAFT_233160, SELMODRAFT_270679, SELMODRAFT_272030, SELMODRAFT_411132, SELMODRAFT_411153, SELMODRAFT_416425, SELMODRAFT_418294, SELMODRAFT_418315, SELMODRAFT_418316, SELMODRAFT_418317, SELMODRAFT_418320, SELMODRAFT_418321, SELMODRAFT_418337, SELMODRAFT_82227.
* Oleoyl-[acyl-carrier protein] => (9Z)-Octadecenoic acid. Oleoyl-[acyl-carrier protein] + H2O <=> Acyl-carrier protein + (9Z)-Octadecenoic acid (R02814, EC 3.1.2.14). Catalysed by fatty acyl-ACP thioesterase A: SELMODRAFT_133589, SELMODRAFT_135703, SELMODRAFT_444039, SELMODRAFT_88332.
* Octadecanoyl-[acyl-carrier protein] => Octadecanoic acid. Octadecanoyl-[acyl-carrier protein] + H2O <=> Acyl-carrier protein + Octadecanoic acid (R08163, EC 3.1.2.14). Catalysed by fatty acyl-ACP thioesterase A: SELMODRAFT_133589, SELMODRAFT_135703, SELMODRAFT_444039, SELMODRAFT_88332.
* Octanoyl-[acp] => Octanoic acid. Octanoyl-[acp] + H2O <=> Acyl-carrier protein + Octanoic acid (R08157, EC 3.1.2.21). Catalysed by fatty acyl-ACP thioesterase B: SELMODRAFT_103466, SELMODRAFT_13356, SELMODRAFT_15558, SELMODRAFT_15559, SELMODRAFT_233217, SELMODRAFT_425816.
* Decanoyl-[acp] => Decanoic acid. Decanoyl-[acp] + H2O <=> Acyl-carrier protein + Decanoic acid (R08158, EC 3.1.2.21). Catalysed by fatty acyl-ACP thioesterase B: SELMODRAFT_103466, SELMODRAFT_13356, SELMODRAFT_15558, SELMODRAFT_15559, SELMODRAFT_233217, SELMODRAFT_425816.
* Dodecanoyl-[acyl-carrier protein] => Dodecanoic acid. Dodecanoyl-[acyl-carrier protein] + H2O <=> Acyl-carrier protein + Dodecanoic acid (R04014, EC 3.1.2.14, 3.1.2.21). Catalysed by fatty acyl-ACP thioesterase B: SELMODRAFT_103466, SELMODRAFT_13356, SELMODRAFT_15558, SELMODRAFT_15559, SELMODRAFT_233217, SELMODRAFT_425816.
* Tetradecanoyl-[acp] => Tetradecanoic acid. Tetradecanoyl-[acp] + H2O <=> Acyl-carrier protein + Tetradecanoic acid (R08159, EC 3.1.2.14). Catalysed by fatty acyl-ACP thioesterase B: SELMODRAFT_103466, SELMODRAFT_13356, SELMODRAFT_15558, SELMODRAFT_15559, SELMODRAFT_233217, SELMODRAFT_425816.
* Hexadecanoyl-[acp] => Hexadecanoic acid. Hexadecanoyl-[acp] + H2O <=> Acyl-carrier protein + Hexadecanoic acid (R01706, EC 3.1.2.14). Catalysed by fatty acyl-ACP thioesterase B: SELMODRAFT_103466, SELMODRAFT_13356, SELMODRAFT_15558, SELMODRAFT_15559, SELMODRAFT_233217, SELMODRAFT_425816.
* Hexadecanoyl-[acp] => Hexadecenoyl-[acyl-carrier protein]. Hexadecanoyl-[acp] + 2 Reduced ferredoxin + Oxygen + 2 H+ <=> Hexadecenoyl-[acyl-carrier protein] + 2 Oxidized ferredoxin + 2 H2O (R08161, EC 1.14.19.2). Catalysed by acyl-[acyl-carrier protein] desaturase: SELMODRAFT_108612, SELMODRAFT_231587, SELMODRAFT_233160, SELMODRAFT_270679, SELMODRAFT_272030, SELMODRAFT_411132, SELMODRAFT_411153, SELMODRAFT_416425, SELMODRAFT_418294, SELMODRAFT_418315, SELMODRAFT_418316, SELMODRAFT_418317, SELMODRAFT_418320, SELMODRAFT_418321, SELMODRAFT_418337, SELMODRAFT_82227.
* Hexadecenoyl-[acyl-carrier protein] => (9Z)-Hexadecenoic acid. Hexadecenoyl-[acyl-carrier protein] + H2O <=> Acyl-carrier protein + (9Z)-Hexadecenoic acid (R08162, EC 3.1.2.14). Catalysed by fatty acyl-ACP thioesterase A: SELMODRAFT_133589, SELMODRAFT_135703, SELMODRAFT_444039, SELMODRAFT_88332.
* Long-chain fatty acid => Long-chain acyl-CoA. ATP + Long-chain fatty acid + CoA <=> AMP + Diphosphate + Long-chain acyl-CoA (R00390, EC 6.2.1.3). Catalysed by long-chain-fatty-acid---CoA ligase: SELMODRAFT_141243, SELMODRAFT_165130, SELMODRAFT_167182, SELMODRAFT_266643, SELMODRAFT_442966, SELMODRAFT_76207, SELMODRAFT_95195, SELMODRAFT_96881, SELMODRAFT_97046, SELMODRAFT_99821.
* Malonate => Malonyl-CoA. ATP + Malonate + CoA <=> AMP + Diphosphate + Malonyl-CoA (R12300, EC 6.2.1.76, 6.2.1.-). Catalysed by malonyl-CoA/methylmalonyl-CoA synthetase: SELMODRAFT_131422, SELMODRAFT_177598.
* Long-chain acyl-[acyl-carrier protein] => Long-chain fatty acid. Long-chain acyl-[acyl-carrier protein] + H2O <=> Acyl-carrier protein + Long-chain fatty acid (R12329, EC 3.1.2.14, 3.1.2.21). Catalysed by fatty acyl-ACP thioesterase B: SELMODRAFT_103466, SELMODRAFT_13356, SELMODRAFT_15558, SELMODRAFT_15559, SELMODRAFT_233217, SELMODRAFT_425816; fatty acyl-ACP thioesterase A: SELMODRAFT_133589, SELMODRAFT_135703, SELMODRAFT_444039, SELMODRAFT_88332.

Other genes on the map
* SELMODRAFT_104768: hypothetical protein [K03955]
* SELMODRAFT_187704: hypothetical protein [K03955]
* SELMODRAFT_69635: hypothetical protein [K03955]
* SELMODRAFT_72936: hypothetical protein [K03955]

Modules complete in this genome
* beta-Oxidation, acyl-CoA synthesis (M00086)
* Fatty acid biosynthesis, initiation (M00082)
* Fatty acid biosynthesis, elongation (M00083)
